Valine, leucine and isoleucine biosynthesis in unclassified Oscillibacter (metagenomic species pangenome msp_1238)
Subsystem of Gut microbiome atlas model msp_1238, a genome-scale metabolic model of unclassified Oscillibacter (metagenomic species pangenome msp_1238). It holds 12 reactions.
The model file names no subsystems; reactions are grouped by the subsystem or pathway that their identifiers have in BiGG, VMH, KEGG or MetaCyc, so a group may be only a fragment of its pathway.

1. rxn00735, EC 1.1.1.85
   NADH + CO2 + 2-Oxobutyrate ⇌ NAD + D-erythro-3-Methylmalate  (cytosol)

2. rxn02751
   H2O + Citraconate ⇌ D-erythro-3-Methylmalate  (cytosol)

3. 3-Carboxy-3-hydroxy-4-methylpentanoate 3-methyl-2-oxobutanoate-lyase (rxn00902), EC 2.3.3.13, 4.1.3.12
   H2O + Acetyl-CoA + 3-Methyl-2-oxobutanoate → CoA + H+ + 2-Isopropylmalate  (cytosol)

4. 2-Isopropylmalate hydro-lyase (rxn02789), EC 4.2.1.33
   2-Isopropylmalate ⇌ H2O + 2-Isopropylmaleate  (cytosol)

5. 3-Isopropylmalate hydro-lyase (rxn02811), EC 4.2.1.33
   3-Isopropylmalate ⇌ H2O + 2-Isopropylmaleate  (cytosol)

6. (R)-2-Methylmalate hydro-lyase (rxn02749), EC 4.2.1.35
   D-Citramalate ⇌ H2O + Citraconate  (cytosol)

7. 3-Isopropylmalate:NAD+ oxidoreductase (rxn03062), EC 1.1.1.85
   NAD + 3-Isopropylmalate ⇌ NADH + H+ + 2-isopropyl-3-oxosuccinate  (cytosol)

8. (R)-2,3-Dihydroxy-3-methylbutanoate:NADP+ oxidoreductase (rxn03068), EC 1.1.1.86
   NADPH + H+ + 2-Oxo-3-hydroxyisovalerate → NADP + 2,3-Dihydroxy-isovalerate  (cytosol)

9. 2-aceto-2-hydroxybutanoate synthase (rxn08043), EC 4.1.3.18
   Pyruvate + H+ + 2-Oxobutyrate → CO2 + 2-Aceto-2-hydroxybutanoate  (cytosol)

10. (S)-2-Aceto-2-hydroxybutanoate:NADP+ oxidoreductase (isomerizing) (rxn03436), EC 1.1.1.86, 5.4.99.3
   2-Aceto-2-hydroxybutanoate ⇌ (R)-3-Hydroxy-3-methyl-2-oxopentanoate  (cytosol)

11. (R)-2,3-Dihydroxy-3-methylpentanoate:NADP+ oxidoreductase (rxn03435), EC 1.1.1.86
   NADPH + H+ + (R)-3-Hydroxy-3-methyl-2-oxopentanoate → NADP + 2,3-Dihydroxy-3-methylvalerate  (cytosol)

12. (R)-2,3-Dihydroxy-3-methylpentanoate hydro-lyase (rxn03437), EC 4.2.1.9
   2,3-Dihydroxy-3-methylvalerate → H2O + 3MOP  (cytosol)